Organism: Oryza brachyantha
Source: MapMan bin assignment (PLAZA 5.0)

Genes assigned to this bin (1):
- LOC102710422 (methylmalonate-semialdehyde dehydrogenase [acylating], mitochondrial)

MapMan bin: Amino acid metabolism > degradation > branched-chain amino acid > valine > methylmalonate-semialdehyde dehydrogenase
Identifier: 4.2.7.6.2
Parent bin: Amino acid metabolism > degradation > branched-chain amino acid > valine
